One subsystem of EMBL GEMs Microvirga lotononidis WSM3557, a genome-scale metabolic model of Microvirga lotononidis WSM3557: 151 reactions and 127 genes (part 2 of 2).
The model file names no subsystems; reactions are grouped by the subsystem or pathway that their identifiers have in BiGG, VMH, KEGG or MetaCyc, so a group may be only a fragment of its pathway.

- Formate [cytosol] + Oxalate [periplasm] <-> Oxalate [cytosol] + Formate [periplasm]. Oxalate:Formate antiporter (periplasm), no gene assigned.
- ATP [cytosol] + H2O [cytosol] + 1,2-didodecanoyl-sn-glycerol 3-phosphate [cytosol] -> ADP [cytosol] + H+ [cytosol] + Phosphate [cytosol] + 1,2-didodecanoyl-sn-glycerol 3-phosphate [periplasm]. Phosphatidate transport via ABC system (n-C12:0, periplasm), encoded by WP_009490839.1 or WP_085985182.1.
- ATP [cytosol] + H2O [cytosol] + 1,2-ditetradecanoyl-sn-glycerol 3-phosphate [cytosol] -> ADP [cytosol] + H+ [cytosol] + Phosphate [cytosol] + 1,2-ditetradecanoyl-sn-glycerol 3-phosphate [periplasm]. Phosphatidate transport via ABC system (n-C14:0, periplasm), encoded by WP_009490839.1 or WP_085985182.1.
- ATP [cytosol] + H2O [cytosol] + 1,2-ditetradec-7-enoyl-sn-glycerol 3-phosphate [cytosol] -> ADP [cytosol] + H+ [cytosol] + Phosphate [cytosol] + 1,2-ditetradec-7-enoyl-sn-glycerol 3-phosphate [periplasm]. Phosphatidate transport via ABC system (n-C14:1, periplasm), encoded by WP_009490839.1 or WP_085985182.1.
- ATP [cytosol] + H2O [cytosol] + 1,2-dihexadecanoyl-sn-glycerol 3-phosphate [cytosol] -> ADP [cytosol] + H+ [cytosol] + Phosphate [cytosol] + 1,2-dihexadecanoyl-sn-glycerol 3-phosphate [periplasm]. Phosphatidate transport via ABC system (n-C16:0, periplasm), encoded by WP_009490839.1 or WP_085985182.1.
- ATP [cytosol] + H2O [cytosol] + 1,2-dihexadec-9-enoyl-sn-glycerol 3-phosphate [cytosol] -> ADP [cytosol] + H+ [cytosol] + Phosphate [cytosol] + 1,2-dihexadec-9-enoyl-sn-glycerol 3-phosphate [periplasm]. Phosphatidate transport via ABC system (n-C16:1, periplasm), encoded by WP_009490839.1 or WP_085985182.1.
- ATP [cytosol] + H2O [cytosol] + 1,2-dioctadecanoyl-sn-glycerol 3-phosphate [cytosol] -> ADP [cytosol] + H+ [cytosol] + Phosphate [cytosol] + 1,2-dioctadecanoyl-sn-glycerol 3-phosphate [periplasm]. Phosphatidate transport via ABC system (n-C18:0, periplasm), encoded by WP_009490839.1 or WP_085985182.1.
- ATP [cytosol] + H2O [cytosol] + 1,2-dioctadec-11-enoyl-sn-glycerol 3-phosphate [cytosol] -> ADP [cytosol] + H+ [cytosol] + Phosphate [cytosol] + 1,2-dioctadec-11-enoyl-sn-glycerol 3-phosphate [periplasm]. Phosphatidate transport via ABC system (n-C18:1, periplasm), encoded by WP_009490839.1 or WP_085985182.1.
- Sodium [periplasm] + Phenylacetic acid [periplasm] <-> Sodium [cytosol] + Phenylacetic acid [cytosol]. Phenylacetic acid transport via sodium symport MSF, no gene assigned.
- ATP [cytosol] + H2O [cytosol] + Phosphatidylethanolamine (didodecanoyl, n-C12:0) [cytosol] -> ADP [cytosol] + H+ [cytosol] + Phosphate [cytosol] + Phosphatidylethanolamine (didodecanoyl, n-C12:0) [periplasm]. Phosphatidylethanolamine transport via ABC system (n-C12:0, periplasm), encoded by WP_009490839.1 or WP_085985182.1.
- ATP [cytosol] + H2O [cytosol] + Phosphatidylethanolamine (ditetradecanoyl, n-C14:0) [cytosol] -> ADP [cytosol] + H+ [cytosol] + Phosphate [cytosol] + Phosphatidylethanolamine (ditetradecanoyl, n-C14:0) [periplasm]. Phosphatidylethanolamine transport via ABC system (n-C14:0, periplasm), encoded by WP_009490839.1 or WP_085985182.1.
- ATP [cytosol] + H2O [cytosol] + Phosphatidylethanolamine (ditetradec-7-enoyl, n-C14:1) [cytosol] -> ADP [cytosol] + H+ [cytosol] + Phosphate [cytosol] + Phosphatidylethanolamine (ditetradec-7-enoyl, n-C14:1) [periplasm]. Phosphatidylethanolamine transport via ABC system (n-C14:1, periplasm), encoded by WP_009490839.1 or WP_085985182.1.
- ATP [cytosol] + H2O [cytosol] + Phosphatidylethanolamine (dihexadecanoyl, n-C16:0) [cytosol] -> ADP [cytosol] + H+ [cytosol] + Phosphate [cytosol] + Phosphatidylethanolamine (dihexadecanoyl, n-C16:0) [periplasm]. Phosphatidylethanolamine transport via ABC system (n-C16:0, periplasm), encoded by WP_009490839.1 or WP_085985182.1.
- ATP [cytosol] + H2O [cytosol] + Phosphatidylethanolamine (dihexadec-9enoyl, n-C16:1) [cytosol] -> ADP [cytosol] + H+ [cytosol] + Phosphate [cytosol] + Phosphatidylethanolamine (dihexadec-9enoyl, n-C16:1) [periplasm]. Phosphatidylethanolamine transport via ABC system (n-C16:1, periplasm), encoded by WP_009490839.1 or WP_085985182.1.
- ATP [cytosol] + H2O [cytosol] + Phosphatidylethanolamine (dioctadecanoyl, n-C18:0) [cytosol] -> ADP [cytosol] + H+ [cytosol] + Phosphate [cytosol] + Phosphatidylethanolamine (dioctadecanoyl, n-C18:0) [periplasm]. Phosphatidylethanolamine transport via ABC system (n-C18:0, periplasm), encoded by WP_009490839.1 or WP_085985182.1.
- ATP [cytosol] + H2O [cytosol] + Phosphatidylethanolamine (dioctadec-11-enoyl, n-C18:1) [cytosol] -> ADP [cytosol] + H+ [cytosol] + Phosphate [cytosol] + Phosphatidylethanolamine (dioctadec-11-enoyl, n-C18:1) [periplasm]. Phosphatidylethanolamine transport via ABC system (n-C18:1, periplasm), encoded by WP_009490839.1 or WP_085985182.1.
- ATP [cytosol] + H2O [cytosol] + Phosphatidylglycerol (didodecanoyl, n-C12:0) [cytosol] -> ADP [cytosol] + H+ [cytosol] + Phosphate [cytosol] + Phosphatidylglycerol (didodecanoyl, n-C12:0) [periplasm]. Phosphatidylglycerol transport via ABC system (n-C12:0, periplasm), encoded by WP_009490839.1 or WP_085985182.1.
- ATP [cytosol] + H2O [cytosol] + Phosphatidylglycerol (ditetradecanoyl, n-C14:0) [cytosol] -> ADP [cytosol] + H+ [cytosol] + Phosphate [cytosol] + Phosphatidylglycerol (ditetradecanoyl, n-C14:0) [periplasm]. Phosphatidylglycerol transport via ABC system (n-C14:0, periplasm), encoded by WP_009490839.1 or WP_085985182.1.
- ATP [cytosol] + H2O [cytosol] + Phosphatidylglycerol (ditetradec-7-enoyl, n-C14:1) [cytosol] -> ADP [cytosol] + H+ [cytosol] + Phosphate [cytosol] + Phosphatidylglycerol (ditetradec-7-enoyl, n-C14:1) [periplasm]. Phosphatidylglycerol transport via ABC system (n-C14:1, periplasm), encoded by WP_009490839.1 or WP_085985182.1.
- ATP [cytosol] + H2O [cytosol] + Phosphatidylglycerol (dihexadecanoyl, n-C16:0) [cytosol] -> ADP [cytosol] + H+ [cytosol] + Phosphate [cytosol] + Phosphatidylglycerol (dihexadecanoyl, n-C16:0) [periplasm]. Phosphatidylglycerol transport via ABC system (n-C16:0, periplasm), encoded by WP_009490839.1 or WP_085985182.1.
- ATP [cytosol] + H2O [cytosol] + Phosphatidylglycerol (dihexadec-9-enoyl, n-C16:1) [cytosol] -> ADP [cytosol] + H+ [cytosol] + Phosphate [cytosol] + Phosphatidylglycerol (dihexadec-9-enoyl, n-C16:1) [periplasm]. Phosphatidylglycerol transport via ABC system (n-C16:1, periplasm), encoded by WP_009490839.1 or WP_085985182.1.
- ATP [cytosol] + H2O [cytosol] + Phosphatidylglycerol (dioctadecanoyl, n-C18:0) [cytosol] -> ADP [cytosol] + H+ [cytosol] + Phosphate [cytosol] + Phosphatidylglycerol (dioctadecanoyl, n-C18:0) [periplasm]. Phosphatidylglycerol transport via ABC system (n-C18:0, periplasm), encoded by WP_009490839.1 or WP_085985182.1.
- ATP [cytosol] + H2O [cytosol] + Phosphatidylglycerol (dioctadec-11-enoyl, n-C18:1) [cytosol] -> ADP [cytosol] + H+ [cytosol] + Phosphate [cytosol] + Phosphatidylglycerol (dioctadec-11-enoyl, n-C18:1) [periplasm]. Phosphatidylglycerol transport via ABC system (n-C18:1, periplasm), encoded by WP_009490839.1 or WP_085985182.1.
- ATP [cytosol] + H2O [cytosol] + Phosphatidylglycerophosphate (didodecanoyl, n-C12:0) [cytosol] -> ADP [cytosol] + H+ [cytosol] + Phosphate [cytosol] + Phosphatidylglycerophosphate (didodecanoyl, n-C12:0) [periplasm]. Phosphatidylglycerophosphate transport via ABC system (n-C12:0, periplasm), encoded by WP_009490839.1 or WP_085985182.1.
- ATP [cytosol] + H2O [cytosol] + Phosphatidylglycerophosphate (ditetradecanoyl, n-C14:0) [cytosol] -> ADP [cytosol] + H+ [cytosol] + Phosphate [cytosol] + Phosphatidylglycerophosphate (ditetradecanoyl, n-C14:0) [periplasm]. Phosphatidylglycerophosphate transport via ABC system (n-C14:0, periplasm), encoded by WP_009490839.1 or WP_085985182.1.
- ATP [cytosol] + H2O [cytosol] + Phosphatidylglycerophosphate (ditetradec-7-enoyl, n-C14:1) [cytosol] -> ADP [cytosol] + H+ [cytosol] + Phosphate [cytosol] + Phosphatidylglycerophosphate (ditetradec-7-enoyl, n-C14:1) [periplasm]. Phosphatidylglycerophosphate transport via ABC system (n-C14:1, periplasm), encoded by WP_009490839.1 or WP_085985182.1.
- ATP [cytosol] + H2O [cytosol] + Phosphatidylglycerophosphate (dihexadecanoyl, n-C16:0) [cytosol] -> ADP [cytosol] + H+ [cytosol] + Phosphate [cytosol] + Phosphatidylglycerophosphate (dihexadecanoyl, n-C16:0) [periplasm]. Phosphatidylglycerophosphate transport via ABC system (n-C16:0, periplasm), encoded by WP_009490839.1 or WP_085985182.1.
- ATP [cytosol] + H2O [cytosol] + Phosphatidylglycerophosphate (dihexadec-9-enoyl, n-C16:1) [cytosol] -> ADP [cytosol] + H+ [cytosol] + Phosphate [cytosol] + Phosphatidylglycerophosphate (dihexadec-9-enoyl, n-C16:1) [periplasm]. Phosphatidylglycerophosphate transport via ABC system (n-C16:1, periplasm), encoded by WP_009490839.1 or WP_085985182.1.
- ATP [cytosol] + H2O [cytosol] + Phosphatidylglycerophosphate (dioctadecanoyl, n-C18:0) [cytosol] -> ADP [cytosol] + H+ [cytosol] + Phosphate [cytosol] + Phosphatidylglycerophosphate (dioctadecanoyl, n-C18:0) [periplasm]. Phosphatidylglycerophosphate transport via ABC system (n-C18:0, periplasm), encoded by WP_009490839.1 or WP_085985182.1.
- ATP [cytosol] + H2O [cytosol] + Phosphatidylglycerophosphate (dioctadec-11-enoyl, n-C18:1) [cytosol] -> ADP [cytosol] + H+ [cytosol] + Phosphate [cytosol] + Phosphatidylglycerophosphate (dioctadec-11-enoyl, n-C18:1) [periplasm]. Phosphatidylglycerophosphate transport via ABC system (n-C18:1, periplasm), encoded by WP_009490839.1 or WP_085985182.1.
- H+ [periplasm] + L-Phenylalanine [periplasm] <-> H+ [cytosol] + L-Phenylalanine [cytosol]. L-phenylalanine reversible transport via proton symport (periplasm), encoded by WP_009493262.1 or WP_009762769.1.
- 3 Sodium [periplasm] + Phosphate [periplasm] -> 3 Sodium [cytosol] + Phosphate [cytosol]. Phosphate transport in via three Na+ symporter (periplasm), encoded by WP_009491622.1.
- H2O [cytosol] + Diphosphate [cytosol] -> 2 Phosphate [cytosol] + H+ [periplasm]. Inorganic diphosphatase (one proton translocation) (periplasm) (EC 3.6.1.1), encoded by WP_040638269.1.
- Sodium [periplasm] + Propionate (n-C3:0) [periplasm] -> Sodium [cytosol] + Propionate (n-C3:0) [cytosol]. Na+/Propionate symporter (periplasm), no gene assigned.
- H+ [periplasm] + Phenylpropanoate [periplasm] <-> H+ [cytosol] + Phenylpropanoate [cytosol]. 3-phenylpropionate transport via proton symport, reversible (periplasm), encoded by WP_009764260.1.
- ATP [cytosol] + H2O [cytosol] + L-Proline [periplasm] -> ADP [cytosol] + H+ [cytosol] + Phosphate [cytosol] + L-Proline [cytosol]. L-proline transport via ABC system (periplasm), encoded by WP_009492611.1 and WP_009763540.1 and WP_040639250.1 and WP_052600666.1.
- H+ [periplasm] + L-Proline [periplasm] <-> H+ [cytosol] + L-Proline [cytosol]. L-proline reversible transport via proton symport (periplasm), encoded by WP_009764279.1.
- ATP [cytosol] + H2O [cytosol] + L-Prolinylglycine [periplasm] -> ADP [cytosol] + H+ [cytosol] + Phosphate [cytosol] + L-Prolinylglycine [cytosol]. L-Prolinylglycine (Pro-Gly) transport via ABC system (periplasm), encoded by (WP_009491476.1 and WP_009492536.1 and WP_009763160.1 and WP_009763161.1 and WP_009763162.1) or (WP_009491476.1 and WP_009763159.1 and WP_009763160.1 and WP_009763161.1 and WP_009763162.1) or (WP_009492536.1 and WP_009763158.1 and WP_009763160.1 and WP_009763161.1 and WP_009763162.1).
- ATP [cytosol] + H2O [cytosol] + Putrescine [periplasm] -> ADP [cytosol] + H+ [cytosol] + Phosphate [cytosol] + Putrescine [cytosol]. Putrescine transport via ABC system (periplasm) (EC 3.6.3.31), encoded by WP_009762477.1 or (WP_009762452.1 and WP_009762453.1 and WP_009762477.1) or (WP_009490755.1 and WP_009764391.1 and WP_009764392.1 and WP_009764393.1) or (WP_009762383.1 and WP_009764391.1 and WP_009764392.1 and WP_009764393.1).
- ATP [cytosol] + H2O [cytosol] + D-Ribose [periplasm] -> ADP [cytosol] + H+ [cytosol] + Phosphate [cytosol] + D-Ribose [cytosol]. D-ribose transport via ABC system (periplasm) (EC 3.6.3.17), encoded by (WP_009763802.1 and WP_009763803.1 and WP_052600649.1) or (WP_009490392.1 and WP_009763803.1 and WP_009763804.1 and WP_052600649.1) or (WP_009763802.1 and WP_009763803.1 and WP_009763804.1 and WP_052600649.1).
- ATP [cytosol] + H2O [cytosol] + Salmochelin-S4 [cytosol] -> ADP [cytosol] + H+ [cytosol] + Phosphate [cytosol] + Salmochelin-S4 [periplasm]. Salmochelin S4 transport via ABC system periplasm, encoded by WP_009492727.1 or WP_009493237.1.
- ATP [cytosol] + H2O [cytosol] + Sulfoacetate [periplasm] -> ADP [cytosol] + H+ [cytosol] + Phosphate [cytosol] + Sulfoacetate [cytosol]. Sulfoacetate transport via ABC system (periplasm), encoded by (WP_009488451.1 and WP_009488453.1 and WP_009490136.1) or (WP_009488451.1 and WP_009490136.1 and WP_009763321.1) or (WP_009488453.1 and WP_009490136.1 and WP_009490160.1) or (WP_009489851.1 and WP_009490158.1 and WP_009763910.1) or (WP_009490136.1 and WP_009490160.1 and WP_009763321.1) or (WP_009763909.1 and WP_009763910.1 and WP_009763911.1).
- Phosphoenolpyruvate [cytosol] + D-Tagatose [periplasm] -> Pyruvate [cytosol] + D-Tagatose-1-phosphate [cytosol]. D Tagatose transport via PEPPyr PTS periplasm, no gene assigned.
- D-tartrate [periplasm] <-> D-tartrate [cytosol]. D Tartrate facilitated transport periplasm, no gene assigned.
- ATP [cytosol] + H2O [cytosol] + Taurine [periplasm] -> ADP [cytosol] + H+ [cytosol] + Phosphate [cytosol] + Taurine [cytosol]. Taurine transport via ABC system (periplasm) (EC 3.6.3.36), encoded by (WP_009488451.1 and WP_009488453.1 and WP_009490136.1) or (WP_009489851.1 and WP_009490158.1 and WP_009763910.1) or (WP_009763909.1 and WP_009763910.1 and WP_009763911.1).
- H+ [periplasm] + L-Tyrosine [periplasm] <-> H+ [cytosol] + L-Tyrosine [cytosol]. L-tyrosine reversible transport via proton symport (periplasm), encoded by WP_009493262.1 or WP_009762769.1.
- H+ [periplasm] + 4-Hydroxybenzoate [periplasm] <-> 4-Hydroxybenzoate [cytosol] + H+ [cytosol]. UHBZ1t LPAREN pp RPAREN, no gene assigned.
- H+ [periplasm] + Uracil [periplasm] -> H+ [cytosol] + Uracil [cytosol]. Uracil transport in via proton symport (periplasm), encoded by WP_009494039.1.
- Urea [periplasm] <-> Urea [cytosol]. Urea transport via facilitate diffusion (periplasm), encoded by WP_009489677.1.
- H+ [periplasm] + Uridine [periplasm] <-> H+ [cytosol] + Uridine [cytosol]. Uridine transport in via proton symport (periplasm), no gene assigned.
- ATP [cytosol] + H2O [cytosol] + L-Valine [periplasm] -> ADP [cytosol] + H+ [cytosol] + Phosphate [cytosol] + L-Valine [cytosol]. L-valine transport via ABC system (periplasm), encoded by (WP_009492611.1 and WP_009763540.1 and WP_040639250.1 and WP_052600666.1) or (WP_009491509.1 and WP_009492237.1 and WP_009494112.1 and WP_009494113.1 and WP_009494114.1) or (WP_009491509.1 and WP_009492237.1 and WP_009494112.1 and WP_009494114.1 and WP_009764466.1) or (WP_009491509.1 and WP_009492237.1 and WP_009494113.1 and WP_009494114.1 and WP_009764219.1) or (WP_009492237.1 and WP_009494112.1 and WP_009494113.1 and WP_009494114.1 and WP_009494115.1) or (WP_009493046.1 and WP_009493047.1 and WP_009493048.1 and WP_009493049.1 and WP_009493050.1).
- ATP [cytosol] + H2O [cytosol] + D-Xylose [periplasm] -> ADP [cytosol] + H+ [cytosol] + Phosphate [cytosol] + D-Xylose [cytosol]. D-xylose transport via ABC system (periplasm), encoded by WP_009763000.1 and WP_009763807.1 and WP_009763808.1.
- H+ [periplasm] + L-Xylulose [periplasm] -> H+ [cytosol] + L-Xylulose [cytosol]. L-xylulose transport in via proton symport (periplasm), encoded by WP_009764164.1 and WP_009764165.1 and WP_009764166.1.
- L-Arabinose [periplasm] + H+ [periplasm] <-> L-Arabinose [cytosol] + H+ [cytosol]. L-arabinose transport via proton symport (periplasm), no gene assigned.
- L-Arabinose [cytosol] + H+ [periplasm] -> H+ [cytosol] + L-Arabinose [periplasm]. L-arabinose transport via proton antiport (periplasm), encoded by WP_009489659.1.
- ATP [cytosol] + H2O [cytosol] + L-Arginine [periplasm] -> ADP [cytosol] + L-Arginine [cytosol] + H+ [cytosol] + Phosphate [cytosol]. L-arginine transport via ABC system (periplasm) (EC 3.6.3.21), encoded by (WP_009488389.1 and WP_009490378.1) or (WP_009492611.1 and WP_009763540.1 and WP_040639250.1 and WP_052600666.1).
- Ornithine [cytosol] + L-Arginine [periplasm] <-> L-Arginine [cytosol] + Ornithine [periplasm]. Arginine/ornithine antiporter (periplasm), encoded by WP_009764405.1.
- L-Arginine [cytosol] + H+ [periplasm] -> H+ [cytosol] + L-Arginine [periplasm]. L-arginine transport out via proton antiport (cytoplasm to periplasm), encoded by WP_085985135.1.
- D-Carnitine [periplasm] + H+ [periplasm] <-> D-Carnitine [cytosol] + H+ [cytosol]. D-carnitine outward transport (H+ antiport), encoded by WP_009764279.1.
- D-Carnitine [cytosol] + L-Carnitine [periplasm] -> L-Carnitine [cytosol] + D-Carnitine [periplasm]. L-carnitine/D-carnitine antiporter (periplasm), no gene assigned.
- ATP [cytosol] + H2O [cytosol] + L-Cysteine [periplasm] -> ADP [cytosol] + L-Cysteine [cytosol] + H+ [cytosol] + Phosphate [cytosol]. L-cysteine uptake via ABC system (periplasm) (EC 3.6.3.21), encoded by WP_009488387.1 and WP_009488389.1 and WP_009491796.1.
- L-Cysteine [cytosol] -> L-Cysteine [periplasm]. L-cysteine export via facilitated transport, encoded by WP_009490577.1 or WP_009490982.1.
- ATP [cytosol] + Reduced glutathione [cytosol] + H2O [cytosol] -> ADP [cytosol] + H+ [cytosol] + Phosphate [cytosol] + Reduced glutathione [periplasm]. Glutathione export via ABC system (cytoplasm to periplasm), no gene assigned.
- ATP [cytosol] + H2O [cytosol] + Reduced glutathione [periplasm] -> ADP [cytosol] + Reduced glutathione [cytosol] + H+ [cytosol] + Phosphate [cytosol]. Reduced glutathione via ABC system (periplasm), encoded by WP_009762642.1 and WP_009762643.1 and WP_009762644.1 and WP_009762645.1.
- H+ [cytosol] + Indole [cytosol] -> H+ [periplasm] + Indole [periplasm]. Indole transport via proton symport, irreversible (periplasm), encoded by WP_009490219.1 or (WP_009490217.1 and WP_009490219.1) or (WP_009490217.1 and WP_009490219.1 and WP_009492642.1).
- H+ [periplasm] + Indole [periplasm] <-> H+ [cytosol] + Indole [cytosol]. Indole transport via proton symport, reversible (periplasm), no gene assigned.
- ATP [cytosol] + H2O [cytosol] + L-Lysine [periplasm] -> ADP [cytosol] + H+ [cytosol] + L-Lysine [cytosol] + Phosphate [cytosol]. L-lysine transport via ABC system (periplasm) (EC 3.6.3.21), encoded by (WP_009488389.1 and WP_009490378.1) or (WP_009493892.1 and WP_009763678.1 and WP_009763679.1 and WP_009763680.1).
- L-Lysine [cytosol] + H+ [periplasm] -> H+ [cytosol] + L-Lysine [periplasm]. L-lysine transport out via proton antiport (cytoplasm to periplasm), encoded by WP_009490973.1 or WP_085985135.1.
- H+ [periplasm] + Melibiose [periplasm] -> H+ [cytosol] + Melibiose [cytosol]. Melibiose transport in via symport (periplasm), no gene assigned.
- Melibiose [cytosol] + H+ [periplasm] -> H+ [cytosol] + Melibiose [periplasm]. Melibiose transport in via antiport (periplasm), encoded by WP_009489659.1.
- ATP [cytosol] + H2O [cytosol] + Spermidine [periplasm] -> ADP [cytosol] + H+ [cytosol] + Phosphate [cytosol] + Spermidine [cytosol]. Spermidine transport via ABC system (periplasm) (EC 3.6.3.31), encoded by WP_009762452.1 and WP_009762453.1 and WP_009762477.1.
- Spermidine [cytosol] + H+ [periplasm] -> H+ [cytosol] + Spermidine [periplasm]. Spermidine transport out via proton antiport (periplasm), encoded by WP_009763836.1.
- 2 H+ [periplasm] + Succinate [periplasm] -> 2 H+ [cytosol] + Succinate [cytosol]. Succinate transport via proton symport (2 H) (periplasm), encoded by WP_009489150.1.
- Succinate [cytosol] + H+ [periplasm] -> H+ [cytosol] + Succinate [periplasm]. Succinate transport out via proton antiport (periplasm), no gene assigned.
- ATP [cytosol] + H2O [cytosol] + L-Threonine [periplasm] -> ADP [cytosol] + H+ [cytosol] + Phosphate [cytosol] + L-Threonine [cytosol]. L-threonine transport via ABC system (periplasm), encoded by (WP_009491509.1 and WP_009492237.1 and WP_009494112.1 and WP_009494113.1 and WP_009494114.1) or (WP_009491509.1 and WP_009492237.1 and WP_009494112.1 and WP_009494114.1 and WP_009764466.1) or (WP_009491509.1 and WP_009492237.1 and WP_009494113.1 and WP_009494114.1 and WP_009764219.1) or (WP_009492237.1 and WP_009494112.1 and WP_009494113.1 and WP_009494114.1 and WP_009494115.1).
- L-Threonine [cytosol] + H+ [periplasm] -> H+ [cytosol] + L-Threonine [periplasm]. L-threonine efflux transport via proton antiport (periplasm), encoded by WP_009488737.1.

Subsystem: Transport, Inner Membrane